A KEGG organism pathway
Organism: Streptococcus agalactiae NEM316 (serotype III) (Prokaryotes > Bacteria > Bacilli > Streptococcus)
The steps and any description are KEGG's general ones. This genome's genes are matched to them by orthology.

Reactions
- 1-Hydroxymethylnaphthalene => 1-Naphthaldehyde. 1-Hydroxymethylnaphthalene + NAD+ <=> 1-Naphthaldehyde + NADH + H+ (R06917, EC 1.1.1.1). Catalysed by acetaldehyde dehydrogenase / alcohol dehydrogenase: gbs0053; alcohol dehydrogenase, propanol-preferring: gbs0054.
- (2-Naphthyl)methanol => 2-Naphthaldehyde. (2-Naphthyl)methanol + NAD+ <=> 2-Naphthaldehyde + NADH + H+ (R06927, EC 1.1.1.1). Catalysed by acetaldehyde dehydrogenase / alcohol dehydrogenase: gbs0053; alcohol dehydrogenase, propanol-preferring: gbs0054.

Compounds on the reference map, across all species
Catechol; Succinyl-CoA; 2,5-Dihydroxybenzoate; Salicylate; Naphthalene; (2-Naphthyl)methanol; 2,3-Dihydroxytoluene; Naphthalene-1,2-diol; 1-Hydroxy-2-naphthoate; cis-1,2-Dihydronaphthalene-1,2-diol; Salicylaldehyde; trans-o-Hydroxybenzylidenepyruvate; 2-Hydroxychromene-2-carboxylate; 4-Methylcatechol; 1-Methylnaphthalene; cis-1,2-Dihydroxy-1,2-dihydro-8-methylnaphthalene; 1,2-Dihydroxy-8-methylnaphthalene; 2-Hydroxy-8-methylchromene-2-carboxylate; 2-Hydroxy-3-methylbenzalpyruvate; 3-Methylsalicylaldehyde; 3-Methylsalicylate; 1-Hydroxymethylnaphthalene; 1-Naphthaldehyde; 1-Naphthoic acid; cis-1,2-Dihydroxy-1,2-dihydro-8-carboxynaphthalene; 1,2-Dihydroxy-8-carboxynaphthalene; 2-Carboxy-2-hydroxy-8-carboxychromene; 2-Hydroxy-3-carboxybenzalpyruvate; 3-Formylsalicylic acid; 2-Hydroxyisophthalic acid; 2-Methylnaphthalene; 2-Naphthaldehyde; 4-Formylsalicylic acid; 2-Naphthoic acid; cis-1,2-Dihydroxy-1,2-dihydro-7-methylnaphthalene; 4-Methylsalicylate; cis-1,2-Dihydroxy-1,2-dihydro-7-hydroxymethylnaphthalene; 1,2-Dihydroxy-7-hydroxymethylnaphthalene; 2-Hydroxy-7-hydroxymethylchromene-2-carboxylate; 2-Hydroxy-4-hydroxymethylbenzalpyruvate; 4-Hydroxymethylsalicylaldehyde; 4-Hydroxymethylsalicylate; 4-Hydroxymethylcatechol; 5,6,7,8-Tetrahydro-2-naphthoic acid; cis-2-Carboxycyclohexyl-acetic acid; Decahydro-2-naphthoic acid; Tetralin; 2-Naphtylmethylsuccinic acid; Naphthyl-2-methyl-succinyl-CoA; Naphthyl-2-methylene-succinyl-CoA; Naphthyl-2-hydroxymethyl-succinyl CoA; Naphthyl-2-oxomethyl-succinyl-CoA; 2-Naphthoyl-CoA; 1,6-Naphthalenedisulfonic acid; 2,6-Naphthalenedisulfonic acid; 1,2-Dihydroxynaphthalene-6-sulfonate; (Z)-4-(2-Hydroxy-5-sulfonatophenyl)-2-oxo-3-butenoate; 5-Sulfosalicylate; 1-Naphthalenesulfonic acid; 2-Naphthalenesulfonic acid

The pathway described above: Naphthalene degradation - Streptococcus agalactiae NEM316 (serotype III)
KEGG pathway san00626
Class: Metabolism > Xenobiotics biodegradation and metabolism

Related pathways
- Tyrosine metabolism; Benzoate degradation; Xylene degradation
